A KEGG organism pathway
Organism: Pseudonocardia petroleophila (Prokaryotes > Bacteria > Actinomycetota > Pseudonocardia)
Derived from the reference map by orthology, which does not show that the pathway is active here.

[Reactions]
* Urea => CO2. Urea + H2O <=> CO2 + 2 Ammonia (R00131, EC 3.5.1.5). Catalysed by urease subunit alpha: H6H00_09215; urease subunit beta: H6H00_09210; urease subunit gamma: H6H00_09205.
* Urea => Urea-1-carboxylate. ATP + Urea + HCO3- <=> ADP + Orthophosphate + Urea-1-carboxylate (R00774, EC 6.3.4.6). Catalysed by urea/guanidine carboxylase: H6H00_29570, H6H00_07140.
* Urea-1-carboxylate => CO2. Urea-1-carboxylate + H2O <=> 2 CO2 + 2 Ammonia (R00005, EC 3.5.1.54). Catalysed by allophanate hydrolase: atzF (H6H00_02865).
* Urea => HCO3-. Urea + 2 H2O <=> HCO3- + 2 Ammonia (R13420, EC 3.5.1.5). Catalysed by urease subunit alpha: H6H00_09215; urease subunit beta: H6H00_09210; urease subunit gamma: H6H00_09205.
* Biuret => Urea-1-carboxylate. Biuret + H2O <=> Urea-1-carboxylate + Ammonia (R05563, EC 3.5.1.84). Catalysed by biuret amidohydrolase: H6H00_02870.
* ATP + Guanidine + HCO3- <=> ADP + Orthophosphate + Carboxyguanidine (R13626, EC 6.3.4.26). Catalysed by urea/guanidine carboxylase: H6H00_29570, H6H00_07140.

This pathway is Atrazine degradation - Pseudonocardia petroleophila.
KEGG pathway ppel00791
Class: Metabolism > Xenobiotics biodegradation and metabolism
